PpGpp biosynthesis in Kushneria marisflavi

Class: Purine metabolism. Proteins placed by automatic annotation (unreviewed entries).

Sub-pathway: ppGpp from GDP
Step 1 of 1: guanosine-3',5'-bis(diphosphate) 3'-diphosphatase (EC 3.1.7.2). Genes: B9H00_09280 (A0A240UP08)
  guanosine 3',5'-bis(diphosphate) + H2O = GDP + diphosphate + H(+) [RHEA:14253]
